Glycine biosynthesis in Pikeienuella piscinae

Class: Amino-acid biosynthesis. Proteins placed by automatic annotation (unreviewed entries).

Sub-pathway: glycine from L-serine
Step 1 of 1: glycine hydroxymethyltransferase (EC 2.1.2.1). Genes: glyA (G5B40_04220, A0A7M3T6W3)
  (6R)-5,10-methylene-5,6,7,8-tetrahydrofolate + glycine + H2O = (6S)-5,6,7,8-tetrahydrofolate + L-serine [RHEA:15481]
